Organism: Hyunsoonleella pacifica. Proteins placed by automatic annotation (unreviewed entries).

Sub-pathway: glutaryl-CoA from L-lysine
Step 6 of 6: dihydrolipoyllysine-residue succinyltransferase (EC 2.3.1.61). Genes: odhB (EYD46_07090, A0A4V2JB09)
  N(6)-[(R)-dihydrolipoyl]-L-lysyl-[protein] + succinyl-CoA = N(6)-[(R)-S(8)-succinyldihydrolipoyl]-L-lysyl-[protein] + CoA [RHEA:15213]

Pathway: L-lysine degradation via saccharopine pathway (amino-acid degradation) in Hyunsoonleella pacifica.
